N-acetylneuraminate degradation in Serilophus lunatus

Class: Amino-sugar metabolism. Proteins placed by automatic annotation (unreviewed entries).

Sub-pathway: D-fructose 6-phosphate from N-acetylneuraminate
Step 4 of 5: N-acetylglucosamine-6-phosphate deacetylase (EC 3.5.1.25). Genes: Amdhd2 (SERLUN_R06586, A0A7L1CM53)
  N-acetyl-D-glucosamine 6-phosphate + H2O = D-glucosamine 6-phosphate + acetate [RHEA:22936]
